Lysine degradation - Facklamia hominis
KEGG pathway fhm00310
Organism: Facklamia hominis (Prokaryotes > Bacteria > Bacilli > Facklamia)
Projected from a reference pathway through KEGG orthologs, so not all of it need apply to this organism.
Class: Metabolism > Amino acid metabolism

Reactions:
  Acetoacetyl-CoA => Acetyl-CoA. 2 Acetyl-CoA <=> CoA + Acetoacetyl-CoA (R00238, EC 2.3.1.9). Catalysed by acetyl-CoA C-acetyltransferase: R0V13_00070.
  Enzyme N6-(dihydrolipoyl)lysine => Enzyme N6-(lipoyl)lysine. Enzyme N6-(dihydrolipoyl)lysine + NAD+ <=> Enzyme N6-(lipoyl)lysine + NADH + H+ (R07618, EC 1.8.1.4). Catalysed by dihydrolipoyl dehydrogenase: lpdA (R0V13_06585).
